Aromatic Compound degradation in Streptomyces roseoverticillatus NRRL B 3500
Subsystem of EMBL GEMs Streptomyces roseoverticillatus NRRL B 3500, a genome-scale metabolic model of Streptomyces roseoverticillatus NRRL B 3500. It holds 12 reactions and 4 genes.
The model file names no subsystems; reactions are grouped by the subsystem or pathway that their identifiers have in BiGG, VMH, KEGG or MetaCyc, so a group may be only a fragment of its pathway.

1. Benzyl alcohol dehydrogenase, EC 1.1.1.90
   NAD+ + Benzyl alcohol ⇌ H+ + NADH + Benzaldehyde  (cytosol)
   Genes: WP_030368326.1 or WP_052392552.1

2. Benzaldehyde dehydrogenase, EC 1.2.1.29
   H2O + NAD+ + Benzaldehyde → 2 H+ + NADH + Benzoate  (cytosol)
   Genes: WP_030369689.1

3. Benzoate CoA ligase, EC 6.2.1.25
   ATP + CoA + 4 H+ + Benzoate → AMP + Diphosphate + Benzoyl-CoA  (cytosol)
   Genes: WP_030365981.1

4. Succinyl:benzoate CoA transferase
   4 H+ + Succinyl-CoA + Benzoate ⇌ Succinate + Benzoyl-CoA  (cytosol)

5. Benzylsuccinate CoA-transferase, EC 2.8.3.15
   Succinyl-CoA + Benzylsuccinate ⇌ Succinate + Benzylsuccinyl-CoA  (cytosol)

6. Succinyl:4-hydroxybenzoate CoA transferase
   4-Hydroxybenzoate + Succinyl-CoA ⇌ Succinate + 4 hydroxybenoyl CoA  (cytosol)

7. Benzylsuccinyl-CoA dehydrogenase
   FADH2 + E-Phenylitaconyl-CoA → FAD + Benzylsuccinyl-CoA  (cytosol)

8. Benzylsuccinate synthase, EC 4.1.99.11
   Fumarate + Toluene ⇌ Benzylsuccinate  (cytosol)

9. Phenylitaconyl-CoA hydratase, EC 4.2.1.-
   H2O + E-Phenylitaconyl-CoA ⇌ (Hydroxymethylphenyl)succinyl-CoA  (cytosol)

10. 2-[hydroxy(phenyl)methyl]-succinyl-CoA dehydrogenase
   NAD+ + (Hydroxymethylphenyl)succinyl-CoA ⇌ H+ + NADH + O-Succinylbenzoyl-CoA  (cytosol)

11. VNDH 2, EC 1.2.1.64
   H2O + NAD+ + 4-Hydroxybenzaldehyde → 4-Hydroxybenzoate + 2 H+ + NADH  (cytosol)
   Genes: WP_030369689.1

12. 4-hydroxybenzoate--coenzyme A ligase, EC 6.2.1.27
   4-Hydroxybenzoate + ATP + CoA → AMP + Diphosphate + 4 hydroxybenoyl CoA  (cytosol)
   Genes: WP_030365981.1

Genes: WP_030365981.1, WP_030368326.1, WP_052392552.1, WP_030369689.1